Organism: Nicotiana tomentosiformis
Source: PlantRegMap

Genes with the motif in their promoter (1035):
LOC104084502, LOC104084584, LOC104084593, LOC104084615, LOC104084660, LOC104084699, LOC104084726, LOC104084762, LOC104084795, LOC104084806, LOC104084829, LOC104084853, LOC104084858, LOC104084890, LOC104084917, LOC104084933, LOC104084960, LOC104085027, LOC104085036, LOC104085071, LOC104085121, LOC104085136, LOC104085145, LOC104085162, LOC104085170,
LOC104085322, LOC104085380, LOC104085471, LOC104085503, LOC104085509, LOC104085512, LOC104085518, LOC104085545, LOC104085593, LOC104085644, LOC104085669, LOC104085681, LOC104085696, LOC104085746, LOC104085824, LOC104085860, LOC104085991, LOC104086080, LOC104086143, LOC104086175, LOC104086186, LOC104086191, LOC104086196, LOC104086202, LOC104086231,
LOC104086268, LOC104086286, LOC104086299, LOC104086311, LOC104086364, LOC104086381, LOC104086414, LOC104086438, LOC104086488, LOC104086506, LOC104086518, LOC104086584, LOC104086615, LOC104086675, LOC104086676, LOC104086739, LOC104086778, LOC104086783, LOC104086906, LOC104086975, LOC104086986, LOC104087014, LOC104087045, LOC104087091, LOC104087129,
LOC104087218, LOC104087231, LOC104087292, LOC104087311, LOC104087354, LOC104087406, LOC104087445, LOC104087451, LOC104087500, LOC104087533, LOC104087606, LOC104087645, LOC104087729, LOC104087767, LOC104087774, LOC104087779, LOC104087794, LOC104087832, LOC104087841, LOC104087854, LOC104087892, LOC104087912, LOC104088014, LOC104088024, LOC104088065,
LOC104088066, LOC104088123, LOC104088147, LOC104088205, LOC104088212, LOC104088238, LOC104088253, LOC104088278, LOC104088317, LOC104088329, LOC104088332, LOC104088353, LOC104088357, LOC104088489, LOC104088508, LOC104088518, LOC104088559, LOC104088622, LOC104088659, LOC104088818, LOC104088889, LOC104088956, LOC104089055, LOC104089068, LOC104089077,
LOC104089135, LOC104089182, LOC104089203, LOC104089256, LOC104089262, LOC104089327, LOC104089342, LOC104089400, LOC104089462, LOC104089477, LOC104089495, LOC104089496, LOC104089540, LOC104089581, LOC104089615, LOC104089647, LOC104089686, LOC104089715, LOC104089716, LOC104089743, LOC104089762, LOC104089809, LOC104089812, LOC104089840, LOC104089844,
LOC104089881, LOC104089891, LOC104089965, LOC104090005, LOC104090059, LOC104090117, LOC104090124, LOC104090198, LOC104090206, LOC104090208, LOC104090238, LOC104090267, LOC104090306, LOC104090317, LOC104090324, LOC104090327, LOC104090458, LOC104090495, LOC104090651, LOC104090663, LOC104090684, LOC104090703, LOC104090722, LOC104090732, LOC104090746,
LOC104090769, LOC104090856, LOC104090890, LOC104090917, LOC104090919, LOC104090934, LOC104091011, LOC104091046, LOC104091093, LOC104091123, LOC104091129, LOC104091147, LOC104091176, LOC104091225, LOC104091244, LOC104091319, LOC104091357, LOC104091427, LOC104091449, LOC104091492, LOC104091500, LOC104091551, LOC104091627, LOC104091690, LOC104091792,
LOC104091796, LOC104091850, LOC104091874, LOC104091894, LOC104091949, LOC104091979, LOC104091981, LOC104092103, LOC104092111, LOC104092156, LOC104092224, LOC104092244, LOC104092356, LOC104092382, LOC104092405, LOC104092411, LOC104092468, LOC104092471, LOC104092480, LOC104092491, LOC104092541, LOC104092601, LOC104092623, LOC104092627, LOC104092628,
LOC104092654, LOC104092678, LOC104092722, LOC104092758, LOC104092810, LOC104093002, LOC104093050, LOC104093081, LOC104093126, LOC104093135, LOC104093170, LOC104093244, LOC104093380, LOC104093391, LOC104093458, LOC104093574, LOC104093594, LOC104093615, LOC104093636, LOC104093702, LOC104093817, LOC104093874, LOC104093985, LOC104093992, LOC104093996,
LOC104094031, LOC104094035, LOC104094061, LOC104094070, LOC104094075, LOC104094117, LOC104094138, LOC104094188, LOC104094214, LOC104094263, LOC104094269, LOC104094290, LOC104094309, LOC104094318, LOC104094378, LOC104094385, LOC104094387, LOC104094392, LOC104094426, LOC104094438, LOC104094477, LOC104094513, LOC104094617, LOC104094730, LOC104094747,
LOC104094787, LOC104094802, LOC104094922, LOC104094933, LOC104094935, LOC104094971, LOC104095152, LOC104095207, LOC104095233, LOC104095350, LOC104095405, LOC104095423, LOC104095494, LOC104095559, LOC104095620, LOC104095653, LOC104095665, LOC104095667, LOC104095670, LOC104095685, LOC104095695, LOC104095743, LOC104095766, LOC104095795, LOC104095836,
LOC104095863, LOC104095899, LOC104095910, LOC104095913, LOC104095941, LOC104095943, LOC104096001, LOC104096033, LOC104096036, LOC104096057, LOC104096121, LOC104096184, LOC104096248, LOC104096281, LOC104096286, LOC104096303, LOC104096320, LOC104096338, LOC104096351, LOC104096361, LOC104096446, LOC104096505, LOC104096513, LOC104096527, LOC104096543,
LOC104096546, LOC104096551, LOC104096591, LOC104096598, LOC104096688, LOC104096760, LOC104096775, LOC104096866, LOC104096902, LOC104096903, LOC104096906, LOC104097001, LOC104097010, LOC104097034, LOC104097072, LOC104097120, LOC104097129, LOC104097156, LOC104097157, LOC104097228, LOC104097232, LOC104097238, LOC104097299, LOC104097321, LOC104097336,
LOC104097368, LOC104097369, LOC104097384, LOC104097432, LOC104097433, LOC104097457, LOC104097465, LOC104097501, LOC104097521, LOC104097528, LOC104097571, LOC104097595, LOC104097596, LOC104097643, LOC104097657, LOC104097684, LOC104097737, LOC104097762, LOC104097790, LOC104097793, LOC104097809, LOC104097840, LOC104097858, LOC104097874, LOC104097915,
LOC104097980, LOC104098003, LOC104098022, LOC104098056, LOC104098079, LOC104098131, LOC104098137, LOC104098154, LOC104098174, LOC104098240, LOC104098273, LOC104098293, LOC104098348, LOC104098416, LOC104098470, LOC104098529, LOC104098583, LOC104098606, LOC104098614, LOC104098632, LOC104098694, LOC104098757, LOC104098832, LOC104098847, LOC104098900,
LOC104099093, LOC104099135, LOC104099140, LOC104099152, LOC104099155, LOC104099169, LOC104099298, LOC104099482, LOC104099548, LOC104099586, LOC104099643, LOC104099678, LOC104099749, LOC104099751, LOC104099784, LOC104099971, LOC104099973, LOC104100002, LOC104100041, LOC104100071, LOC104100108, LOC104100115, LOC104100154, LOC104100159, LOC104100171,
LOC104100196, LOC104100296, LOC104100374, LOC104100450, LOC104100463, LOC104100484, LOC104100520, LOC104100536, LOC104100584, LOC104100588, LOC104100615, LOC104100662, LOC104100679, LOC104100802, LOC104100815, LOC104100832, LOC104100854, LOC104100856, LOC104100883, LOC104100894, LOC104100906, LOC104100915, LOC104100922, LOC104100925, LOC104100926,
LOC104100931, LOC104100934, LOC104100936, LOC104101009, LOC104101045, LOC104101048, LOC104101061, LOC104101068, LOC104101084, LOC104101106, LOC104101174, LOC104101182, LOC104101188, LOC104101208, LOC104101270, LOC104101312, LOC104101353, LOC104101385, LOC104101436, LOC104101499, LOC104101516, LOC104101522, LOC104101537, LOC104101610, LOC104101689,
LOC104101773, LOC104101799, LOC104101830, LOC104101850, LOC104101890, LOC104101896, LOC104101903, LOC104101906, LOC104101918, LOC104101941, LOC104101984, LOC104102019, LOC104102026, LOC104102046, LOC104102143, LOC104102179, LOC104102196, LOC104102236, LOC104102264, LOC104102284, LOC104102338, LOC104102353, LOC104102395, LOC104102472, LOC104102505,
LOC104102565, LOC104102607, LOC104102620, LOC104102658, LOC104102672, LOC104102702, LOC104102764, LOC104102810, LOC104102833, LOC104102930, LOC104102945, LOC104102959, LOC104102996, LOC104103037, LOC104103049, LOC104103066, LOC104103074, LOC104103133, LOC104103206, LOC104103263, LOC104103307, LOC104103323, LOC104103436, LOC104103448, LOC104103454,
LOC104103455, LOC104103467, LOC104103474, LOC104103721, LOC104103724, LOC104103746, LOC104103751, LOC104103826, LOC104103868, LOC104103932, LOC104103955, LOC104103967, LOC104103987, LOC104104018, LOC104104124, LOC104104175, LOC104104191, LOC104104206, LOC104104211, LOC104104296, LOC104104399, LOC104104405, LOC104104446, LOC104104489, LOC104104495,
LOC104104557, LOC104104584, LOC104104594, LOC104104631, LOC104104722, LOC104104766, LOC104104793, LOC104104799, LOC104104817, LOC104104825, LOC104104866, LOC104104882, LOC104104904, LOC104104911, LOC104104959, LOC104104985, LOC104104986, LOC104105015, LOC104105119, LOC104105120, LOC104105133, LOC104105148, LOC104105243, LOC104105245, LOC104105250,
LOC104105290, LOC104105402, LOC104105468, LOC104105485, LOC104105499, LOC104105512, LOC104105525, LOC104105542, LOC104105559, LOC104105588, LOC104105591, LOC104105708, LOC104105709, LOC104105736, LOC104105745, LOC104105825, LOC104105940, LOC104105962, LOC104105965, LOC104105989, LOC104106033, LOC104106083, LOC104106090, LOC104106117, LOC104106159,
LOC104106243, LOC104106293, LOC104106311, LOC104106342, LOC104106343, LOC104106346, LOC104106369, LOC104106413, LOC104106425, LOC104106556, LOC104106595, LOC104106596, LOC104106621, LOC104106687, LOC104106731, LOC104106733, LOC104106771, LOC104106805, LOC104106825, LOC104106833, LOC104106962, LOC104106972, LOC104107042, LOC104107065, LOC104107096,
LOC104107137, LOC104107181, LOC104107281, LOC104107348, LOC104107420, LOC104107434, LOC104107448, LOC104107544, LOC104107629, LOC104107657, LOC104107680, LOC104107691, LOC104107697, LOC104107699, LOC104107725, LOC104107997, LOC104108064, LOC104108088, LOC104108092, LOC104108109, LOC104108216, LOC104108242, LOC104108246, LOC104108310, LOC104108335,
LOC104108368, LOC104108377, LOC104108379, LOC104108454, LOC104108464, LOC104108602, LOC104108616, LOC104108632, LOC104108637, LOC104108643, LOC104108670, LOC104108686, LOC104108696, LOC104108725, LOC104108870, LOC104108894, LOC104108912, LOC104109066, LOC104109072, LOC104109106, LOC104109150, LOC104109178, LOC104109242, LOC104109257, LOC104109272,
LOC104109301, LOC104109326, LOC104109336, LOC104109345, LOC104109358, LOC104109366, LOC104109386, LOC104109397, LOC104109413, LOC104109414, LOC104109417, LOC104109418, LOC104109469, LOC104109526, LOC104109530, LOC104109539, LOC104109561, LOC104109562, LOC104109583, LOC104109626, LOC104109635, LOC104109636, LOC104109660, LOC104109680, LOC104109753,
LOC104109802, LOC104109841, LOC104109848, LOC104109849, LOC104109916, LOC104109947, LOC104109979, LOC104109983, LOC104110102, LOC104110122, LOC104110231, LOC104110246, LOC104110270, LOC104110279, LOC104110305, LOC104110308, LOC104110321, LOC104110332, LOC104110370, LOC104110373, LOC104110401, LOC104110451, LOC104110454, LOC104110459, LOC104110554,
LOC104110602, LOC104110646, LOC104110647, LOC104110702, LOC104110733, LOC104110758, LOC104110775, LOC104110788, LOC104110791, LOC104110801, LOC104110816, LOC104110861, LOC104110876, LOC104110877, LOC104110939, LOC104110941, LOC104110944, LOC104110958, LOC104110991, LOC104111001, LOC104111002, LOC104111011, LOC104111068, LOC104111072, LOC104111076,
LOC104111121, LOC104111127, LOC104111202, LOC104111227, LOC104111241, LOC104111262, LOC104111271, LOC104111314, LOC104111345, LOC104111348, LOC104111388, LOC104111403, LOC104111424, LOC104111492, LOC104111535, LOC104111539, LOC104111573, LOC104111613, LOC104111620, LOC104111711, LOC104111732, LOC104111751, LOC104111792, LOC104111805, LOC104111809,
LOC104111870, LOC104111877, LOC104111933, LOC104111934, LOC104111961, LOC104112030, LOC104112150, LOC104112242, LOC104112340, LOC104112372, LOC104112461, LOC104112462, LOC104112464, LOC104112516, LOC104112523, LOC104112588, LOC104112662, LOC104112666, LOC104112697, LOC104112705, LOC104112751, LOC104112759, LOC104112833, LOC104112863, LOC104112926,
LOC104112927, LOC104112947, LOC104112968, LOC104113256, LOC104113304, LOC104113326, LOC104113332, LOC104113416, LOC104113417, LOC104113446, LOC104113491, LOC104113537, LOC104113567, LOC104113586, LOC104113601, LOC104113681, LOC104113717, LOC104113872, LOC104113949, LOC104114049, LOC104114131, LOC104114166, LOC104114190, LOC104114215, LOC104114230,
LOC104114241, LOC104114279, LOC104114311, LOC104114531, LOC104114602, LOC104114605, LOC104114683, LOC104114686, LOC104114697, LOC104114928, LOC104115003, LOC104115071, LOC104115142, LOC104115184, LOC104115216, LOC104115217, LOC104115303, LOC104115335, LOC104115337, LOC104115470, LOC104115480, LOC104115495, LOC104115523, LOC104115623, LOC104115635,
LOC104115725, LOC104115739, LOC104115761, LOC104115804, LOC104115829, LOC104115834, LOC104115858, LOC104115864, LOC104115882, LOC104115917, LOC104115934, LOC104115965, LOC104116042, LOC104116067, LOC104116085, LOC104116163, LOC104116267, LOC104116268, LOC104116344, LOC104116398, LOC104116435, LOC104116437, LOC104116479, LOC104116529, LOC104116567,
LOC104116591, LOC104116632, LOC104116643, LOC104116680, LOC104116684, LOC104116722, LOC104116832, LOC104116834, LOC104116893, LOC104116929, LOC104117039, LOC104117174, LOC104117182, LOC104117194, LOC104117279, LOC104117347, LOC104117409, LOC104117427, LOC104117442, LOC104117465, LOC104117479, LOC104117561, LOC104117585, LOC104117592, LOC104117597,
LOC104117680, LOC104117723, LOC104117777, LOC104117790, LOC104117814, LOC104117889, LOC104117891, LOC104117893, LOC104117902, LOC104117916, LOC104117922, LOC104117943, LOC104117961, LOC104118132, LOC104118270, LOC104118278, LOC104118281, LOC104118284, LOC104118329, LOC104118336, LOC104118391, LOC104118393, LOC104118460, LOC104118490, LOC104118572,
LOC104118573, LOC104118575, LOC104118582, LOC104118684, LOC104118692, LOC104118703, LOC104118726, LOC104118758, LOC104118762, LOC104118777, LOC104118813, LOC104118815, LOC104118818, LOC104118835, LOC104118838, LOC104118843, LOC104118862, LOC104118864, LOC104118915, LOC104118938, LOC104118962, LOC104118969, LOC104119017, LOC104119045, LOC104119148,
LOC104119164, LOC104119199, LOC104119213, LOC104119261, LOC104119284, LOC104119289, LOC104119403, LOC104119420, LOC104119433, LOC104119437, LOC104119488, LOC104119498, LOC104119564, LOC104119581, LOC104119619, LOC104119665, LOC104119668, LOC104119690, LOC104119735, LOC104119759, LOC104119811, LOC104119834, LOC104119882, LOC104119883, LOC104119928,
LOC104119976, LOC104119978, LOC104120020, LOC104120075, LOC104120103, LOC104120120, LOC104120263, LOC104120292, LOC104120323, LOC104120335, LOC104120336, LOC104120410, LOC104120443, LOC104120445, LOC104120512, LOC104120565, LOC104120613, LOC104120693, LOC104120725, LOC104120741, LOC104120760, LOC104120797, LOC104120929, LOC104120992, LOC104120996,
LOC104120999, LOC104121022, LOC104121032, LOC104121065, LOC104121072, LOC104121106, LOC104121112, LOC104121188, LOC104121195, LOC104121196, LOC104121198, LOC104121226, LOC104121234, LOC104121255, LOC104121310, LOC104121345, LOC104121349, LOC104121360, LOC104121381, LOC104121388, LOC104121419, LOC104121484, LOC104121487, LOC104121498, LOC104121603,
LOC104121619, LOC104121643, psbC, TRNAC-ACA, TRNAE-UUC, TRNAK-CUU, TRNAK-UUU, TRNAR-ACG, TRNAS-AGA, trnR

Regulon: LOC104086604 targets
